Organism: Vanilla planifolia
Source: MapMan bin assignment (PLAZA 5.0)

Genes assigned to this bin (63):
HPP92_000172, HPP92_000636, HPP92_000720, HPP92_001066, HPP92_001618, HPP92_002017, HPP92_002140, HPP92_003160, HPP92_004568, HPP92_004569, HPP92_004588, HPP92_005943, HPP92_006150, HPP92_006743, HPP92_007018, HPP92_008643, HPP92_009132, HPP92_009160, HPP92_009510, HPP92_009514, HPP92_010203, HPP92_010951, HPP92_011461, HPP92_011462, HPP92_011469,
HPP92_012032, HPP92_012033, HPP92_014618, HPP92_015170, HPP92_015358, HPP92_015488, HPP92_015495, HPP92_017024, HPP92_017548, HPP92_017551, HPP92_017578, HPP92_017972, HPP92_018184, HPP92_019208, HPP92_019209, HPP92_019267, HPP92_019343, HPP92_019711, HPP92_019720, HPP92_019724, HPP92_019741, HPP92_019989, HPP92_019996, HPP92_020478, HPP92_021056,
HPP92_021818, HPP92_022182, HPP92_022196, HPP92_022443, HPP92_024047, HPP92_024052, HPP92_024345, HPP92_024598, HPP92_026723, HPP92_026870, HPP92_027066, HPP92_027845, HPP92_027949

MapMan bin: Solute transport > carrier-mediated transport > solute transporter (MTCC)
Identifier: 24.2.13
Parent bin: Solute transport > carrier-mediated transport
